L-isoleucine biosynthesis in Arthrobacter subterraneus

Class: Amino-acid biosynthesis. Proteins placed by automatic annotation (unreviewed entries).

Sub-pathway: L-isoleucine from 2-oxobutanoate
Step 1 of 4: acetolactate synthase (EC 2.2.1.6). Genes: SAMN04488693_103120 (A0A1G8FMD0), SAMN04488693_103119 (A0A1G8FMH2)
  2 pyruvate + H(+) = (2S)-2-acetolactate + CO2 [RHEA:25249]
Step 2 of 4: ketol-acid reductoisomerase (NADP(+)) (EC 1.1.1.86); ketol-acid reductoisomerase [NAD(P)(+)] (EC 1.1.1.383). Genes: ilvC (SAMN04488693_103118, A0A1G8FM90)
  (2R)-2,3-dihydroxy-3-methylbutanoate + NADP(+) = (2S)-2-acetolactate + NADPH + H(+) [RHEA:22068]
  (2R,3R)-2,3-dihydroxy-3-methylpentanoate + NADP(+) = (S)-2-ethyl-2-hydroxy-3-oxobutanoate + NADPH + H(+) [RHEA:13493]
Step 3 of 4: dihydroxy-acid dehydratase (EC 4.2.1.9). Genes: ilvD (SAMN04488693_103121, A0A1G8FMB5)
  (2R,3R)-2,3-dihydroxy-3-methylpentanoate = (S)-3-methyl-2-oxopentanoate + H2O [RHEA:27694]
  (2R)-2,3-dihydroxy-3-methylbutanoate = 3-methyl-2-oxobutanoate + H2O [RHEA:24809]
Step 4 of 4: branched-chain-amino-acid transaminase (EC 2.6.1.42). Genes: SAMN04488693_103109 (A0A1G8FLC5)
  L-valine + 2-oxoglutarate = 3-methyl-2-oxobutanoate + L-glutamate [RHEA:24813]
  L-leucine + 2-oxoglutarate = 4-methyl-2-oxopentanoate + L-glutamate [RHEA:18321]
  L-isoleucine + 2-oxoglutarate = (S)-3-methyl-2-oxopentanoate + L-glutamate [RHEA:24801]
